# Photosynthesis > photophosphorylation > photosystem II > LHC-II complex > component LHCq

Organism: Zoysia japonica ssp. nagirizaki
Source: MapMan bin assignment (PLAZA 5.0)

Genes assigned to this bin (1):
- Zjn_sc00035.1.g01020.1.sm.mkhc

Identifier: 1.1.1.1.5
Parent bin: Photosynthesis > photophosphorylation > photosystem II > LHC-II complex
